Pathway: Glycerophospholipid metabolism - Nocardioides sp. JS614
KEGG pathway nca00564
Organism: Nocardioides sp. JS614 (Prokaryotes > Bacteria > Actinomycetota > Nocardioides)
Projected from a reference pathway through KEGG orthologs, so not all of it need apply to this organism.
Class: Metabolism > Lipid metabolism

Reactions:
  Choline phosphate => CDP-choline. CTP + Choline phosphate <=> Diphosphate + CDP-choline (R01890, EC 2.7.7.15). Catalysed by choline-phosphate cytidylyltransferase: Noca_1691.
  Phosphatidate => CDP-diacylglycerol. CTP + Phosphatidate <=> Diphosphate + CDP-diacylglycerol (R01799, EC 2.7.7.41). Catalysed by phosphatidate cytidylyltransferase: Noca_3239.
  1,2-Diacyl-sn-glycerol => Phosphatidate. ATP + 1,2-Diacyl-sn-glycerol <=> ADP + Phosphatidate (R02240, EC 2.7.1.107). Catalysed by diacylglycerol kinase (ATP): Noca_2655.
  Phosphatidylcholine => Choline phosphate + 1,2-Diacyl-sn-glycerol. Phosphatidylcholine + H2O <=> 1,2-Diacyl-sn-glycerol + Choline phosphate (R01312, EC 3.1.4.3). Catalysed by phospholipase C: Noca_3201.
  sn-Glycero-3-phosphocholine => sn-Glycerol 3-phosphate + Choline. sn-Glycero-3-phosphocholine + H2O <=> Choline + sn-Glycerol 3-phosphate (R01030, EC 3.1.4.46). Catalysed by glycerophosphoryl diester phosphodiesterase: Noca_0161, Noca_2671, Noca_2583.
  sn-Glycerol 3-phosphate <=> Glycerone phosphate. sn-Glycerol 3-phosphate + NAD+ <=> Glycerone phosphate + NADH + H+ (R00842, EC 1.1.1.94). Catalysed by glycerol-3-phosphate dehydrogenase (NAD(P)+): Noca_3293.
  1-Acyl-sn-glycerol 3-phosphate => Phosphatidate. Phosphatidate + CoA <=> 1-Acyl-sn-glycerol 3-phosphate + Acyl-CoA (R02241, EC 2.3.1.51). Catalysed by 1-acyl-sn-glycerol-3-phosphate acyltransferase: Noca_3104, Noca_1494, Noca_2502, Noca_2001.
  sn-Glycerol 3-phosphate <=> Glycerone phosphate. sn-Glycerol 3-phosphate + NADP+ <=> Glycerone phosphate + NADPH + H+ (R00844, EC 1.1.1.94). Catalysed by glycerol-3-phosphate dehydrogenase (NAD(P)+): Noca_3293.
  sn-Glycerol 3-phosphate <=> Glycerone phosphate. sn-Glycerol 3-phosphate + FAD <=> Glycerone phosphate + FADH2 (R00848, EC 1.1.5.3). Catalysed by glycerol-3-phosphate dehydrogenase: Noca_3637, Noca_4592.
  Phosphatidylethanolamine => Ethanolamine phosphate + 1,2-Diacyl-sn-glycerol. Phosphatidylethanolamine + H2O <=> 1,2-Diacyl-sn-glycerol + Ethanolamine phosphate (R02052, EC 3.1.4.3). Catalysed by phospholipase C: Noca_3201.
  Ethanolamine <=> Acetaldehyde. Ethanolamine <=> Acetaldehyde + Ammonia (R00749, EC 4.3.1.7). Catalysed by ethanolamine ammonia-lyase large subunit: Noca_4034; ethanolamine ammonia-lyase small subunit: Noca_4033; ethanolamine utilization protein EutA: Noca_4035.
  sn-Glycero-3-phosphoethanolamine => Ethanolamine + sn-Glycerol 3-phosphate. sn-Glycero-3-phosphoethanolamine + H2O <=> Ethanolamine + sn-Glycerol 3-phosphate (R01470, EC 3.1.4.46). Catalysed by glycerophosphoryl diester phosphodiesterase: Noca_0161, Noca_2671, Noca_2583.
  CDP-diacylglycerol => Phosphatidylglycerophosphate. CDP-diacylglycerol + sn-Glycerol 3-phosphate <=> CMP + Phosphatidylglycerophosphate (R01801, EC 2.7.8.5). Catalysed by CDP-diacylglycerol---glycerol-3-phosphate 3-phosphatidyltransferase: Noca_2320.
  Phosphatidylglycerol => 1,2-Diacyl-sn-glycerol + 1,2-Diacyl-sn-glycerol. Phosphatidylglycerol + H2O <=> 1,2-Diacyl-sn-glycerol + sn-Glycerol 3-phosphate (R02027, EC 3.1.4.3). Catalysed by phospholipase C: Noca_3201.
  CDP-diacylglycerol + Phosphatidylglycerol => Cardiolipin. Phosphatidylglycerol + CDP-diacylglycerol <=> Cardiolipin + CMP (R02030, EC 2.7.8.41). Catalysed by cardiolipin synthase (CMP-forming): Noca_2718.
  Phosphatidylglycerol => Cardiolipin. 2 Phosphatidylglycerol <=> Cardiolipin + Glycerol (R07390, EC 2.7.8.-). Catalysed by cardiolipin synthase A/B: Noca_2838.

Compounds on the reference map, across all species:
Acyl-CoA; L-Serine; Acetaldehyde; sn-Glycerol 3-phosphate; Glycerone phosphate; Choline; Phosphatidylcholine; Ethanolamine; CDP-diacylglycerol; CDP-choline; Phosphatidylglycerol; Ethanolamine phosphate; Phosphatidylethanolamine; Phosphatidate; CDP-glycerol; CDP-ethanolamine; Choline phosphate; sn-Glycerol 1-phosphate; 1,2-Diacyl-sn-glycerol; sn-Glycero-3-phosphocholine; 1-Acyl-sn-glycerol 3-phosphate; 1-Phosphatidyl-D-myo-inositol; N-Methylethanolamine phosphate; sn-Glycero-3-phosphoethanolamine; Phosphatidyl-N-methylethanolamine; Acetylcholine; Phosphatidylserine; Acylglycerone phosphate; 1-Acylglycerophosphoinositol; L-Serine-phosphoethanolamine; Phosphatidylglycerophosphate; 2-Acyl-sn-glycerol 3-phosphate; 1-Acyl-sn-glycero-3-phosphocholine; 2-Acyl-sn-glycero-3-phosphocholine; Phosphatidyl-N-dimethylethanolamine; 1-Acyl-sn-glycero-3-phosphoethanolamine; 3-(O-Geranylgeranyl)-sn-glycerol 1-phosphate; 2,3-Bis-(O-geranylgeranyl)-sn-glycerol 1-phosphate; 2-Acyl-sn-glycero-3-phosphoethanolamine; 2-Acyl-sn-glycero-3-phosphoserine; Aminoacyl-phosphatidylglycerol; Cardiolipin; Triethanolamine; Diethanolamine; Phosphodimethylethanolamine; CDP-2,3-bis-(O-geranylgeranyl)-sn-glycerol; 1-Acyl-sn-glycero-3-phosphoserine; 1-Acyl-sn-glycero-3-phosphoglycerol; Monolysocardiolipin; Diacylglycerylhomoserine; Diacylglyceryl-N,N,N-trimethylhomoserine; 2,3-Bis-(O-geranylgeranyl)-sn-glycero-1-phospho-L-serine; 2,3-Bis-(O-phytanyl)-sn-glycerol 1-phosphate; Heptaprenylglyceryl phosphate; Heptaprenylglycerol; Diacetylheptaprenylglycerol

Related pathways:
  Glycolysis / Gluconeogenesis; Glycine, serine and threonine metabolism; Glycerolipid metabolism; Inositol phosphate metabolism; Ether lipid metabolism; Pyruvate metabolism
